# Butanoate metabolism - Candidatus Nitrosopumilus sediminis
KEGG pathway nir00650
Organism: Candidatus Nitrosopumilus sediminis (Prokaryotes > Archaea > Nitrososphaerota > Nitrosopumilus)
Projected from a reference pathway through KEGG orthologs, so not all of it need apply to this organism.
Class: Metabolism > Carbohydrate metabolism

## Reactions
Acetyl-CoA <=> Acetoacetyl-CoA. 2 Acetyl-CoA <=> CoA + Acetoacetyl-CoA (R00238, EC 2.3.1.9). Catalysed by acetyl-CoA C-acetyltransferase: NSED_04630, NSED_08890.
Acetoacetyl-CoA + Acetyl-CoA => (S)-3-Hydroxy-3-methylglutaryl-CoA. (S)-3-Hydroxy-3-methylglutaryl-CoA + CoA <=> Acetyl-CoA + H2O + Acetoacetyl-CoA (R01978, EC 2.3.3.10). Catalysed by hydroxymethylglutaryl-CoA synthase: NSED_04555.
Succinate <=> Fumarate. Quinone + Succinate <=> Hydroquinone + Fumarate (R02164, EC 1.3.5.1). Catalysed by succinate dehydrogenase flavoprotein subunit: NSED_01190; succinate dehydrogenase iron-sulfur subunit: NSED_01205; succinate dehydrogenase cytochrome b subunit: NSED_01195; succinate dehydrogenase membrane anchor subunit: NSED_01200.
Pyruvate => (S)-2-Acetolactate. (S)-2-Acetolactate + CO2 <=> 2 Pyruvate (R00226, EC 2.2.1.6). Catalysed by acetolactate synthase I/II/III large subunit: NSED_06270; acetolactate synthase I/III small subunit: NSED_06265.
Pyruvate => Acetyl-CoA. 2 Reduced ferredoxin + Acetyl-CoA + CO2 + 2 H+ <=> 2 Oxidized ferredoxin + Pyruvate + CoA (R01196, EC 1.2.7.11). Catalysed by 2-oxoglutarate/2-oxoacid ferredoxin oxidoreductase subunit alpha: NSED_02150; 2-oxoglutarate/2-oxoacid ferredoxin oxidoreductase subunit beta: NSED_02155.
(R)-3-Hydroxybutanoyl-CoA <=> Poly-beta-hydroxybutyrate. n (R)-3-Hydroxybutanoyl-CoA <=> Poly-beta-hydroxybutyrate + n CoA (R04254, EC 2.3.1.304). Catalysed by poly[(R)-3-hydroxyalkanoate] polymerase subunit PhaC: NSED_05715; poly[(R)-3-hydroxyalkanoate] polymerase subunit PhaE: NSED_05710.
Vinylacetyl-CoA <=> Crotonoyl-CoA (R03031, EC 5.3.3.3). Catalysed by 4-hydroxybutyryl-CoA dehydratase / vinylacetyl-CoA-Delta-isomerase: NSED_00835.
4-Hydroxybutyryl-CoA <=> Crotonoyl-CoA. 4-Hydroxybutyryl-CoA <=> Crotonoyl-CoA + H2O (R10782, EC 4.2.1.120). Catalysed by 4-hydroxybutyryl-CoA dehydratase / vinylacetyl-CoA-Delta-isomerase: NSED_00835.
